Na+-translocating Fd:NADH oxidoreductase in Piscirickettsia salmonis LF-89 ATCC VR-1361

Genome GCF_000300295.4 (Gammaproteobacteria); 1 of 6 orthologous groups present.

- RnfB, Na+-translocating ferredoxin:NAD+ oxidoreductase RNF, RnfB subunit (COG2878; EC 7.2.1.2): PSLF89_RS29180 (WP_017376742.1, 215 aa)
Not found in this genome: RnfA (COG4657), RnfC (COG4656), RnfD (COG4658), RnfE (COG4660), RnfG (COG4659)
